# ORGLA03G0150600 targets (part 2 of 3)

Organism: Oryza glaberrima
Source: PlantRegMap

Genes with the motif in their promoter, continued:
EPlOGLG00000008239, EPlOGLG00000007694, EPlOGLG00000011445, EPlOGLG00000009985, EPlOGLG00000011819, EPlOGLG00000013903, EPlOGLG00000011570, EPlOGLG00000040141, EPlOGLG00000009641, EPlOGLG00000008799, EPlOGLG00000006311, EPlOGLG00000019839, EPlOGLG00000014397, ORGLA07G0110500, EPlOGLG00000005473, EPlOGLG00000007394, EPlOGLG00000005968, EPlOGLG00000015722, EPlOGLG00000009805, EPlOGLG00000006325, EPlOGLG00000007648, EPlOGLG00000040518, EPlOGLG00000007794, EPlOGLG00000010361, EPlOGLG00000015632,
EPlOGLG00000035747, EPlOGLG00000016017, ORGLA01G0400000, EPlOGLG00000004693, EPlOGLG00000007768, EPlOGLG00000040333, EPlOGLG00000013577, EPlOGLG00000035605, EPlOGLG00000019963, EPlOGLG00000029111, EPlOGLG00000001720, EPlOGLG00000033458, EPlOGLG00000014559, EPlOGLG00000004681, EPlOGLG00000009688, EPlOGLG00000006560, EPlOGLG00000005090, EPlOGLG00000016053, EPlOGLG00000005882, EPlOGLG00000001514, EPlOGLG00000005555, EPlOGLG00000007001, EPlOGLG00000011018, EPlOGLG00000016520, EPlOGLG00000006297,
EPlOGLG00000013894, EPlOGLG00000013761, EPlOGLG00000011161, EPlOGLG00000018087, ORGLA09G0001200, EPlOGLG00000005064, EPlOGLG00000011226, EPlOGLG00000015352, EPlOGLG00000024368, EPlOGLG00000004223, EPlOGLG00000037637, EPlOGLG00000016474, EPlOGLG00000003413, EPlOGLG00000013358, EPlOGLG00000011739, EPlOGLG00000014812, EPlOGLG00000005381, EPlOGLG00000032745, EPlOGLG00000013975, ORGLA11G0105700, EPlOGLG00000005329, EPlOGLG00000007700, EPlOGLG00000007695, EPlOGLG00000012227, EPlOGLG00000005764,
EPlOGLG00000022844, EPlOGLG00000010537, ORGLA04G0258800, EPlOGLG00000017898, EPlOGLG00000014571, EPlOGLG00000006178, ORGLA04G0251700, EPlOGLG00000010954, EPlOGLG00000010255, EPlOGLG00000032971, EPlOGLG00000007929, EPlOGLG00000015001, EPlOGLG00000016941, EPlOGLG00000018308, EPlOGLG00000007006, EPlOGLG00000015564, ORGLA10G0072900, ORGLA02G0126200, EPlOGLG00000015138, EPlOGLG00000025236, EPlOGLG00000005975, EPlOGLG00000013973, EPlOGLG00000010586, EPlOGLG00000005895, EPlOGLG00000007035,
EPlOGLG00000010934, EPlOGLG00000010422, EPlOGLG00000022784, EPlOGLG00000017224, EPlOGLG00000001364, EPlOGLG00000007979, ORGLA04G0164700, EPlOGLG00000008228, EPlOGLG00000015638, EPlOGLG00000013139, EPlOGLG00000016933, EPlOGLG00000015299, EPlOGLG00000006220, EPlOGLG00000008341, EPlOGLG00000011989, EPlOGLG00000017877, EPlOGLG00000010168, EPlOGLG00000007938, EPlOGLG00000029889, EPlOGLG00000013908, EPlOGLG00000015570, EPlOGLG00000012529, EPlOGLG00000018057, EPlOGLG00000015262, EPlOGLG00000009433,
EPlOGLG00000013509, EPlOGLG00000002262, ORGLA07G0263200, EPlOGLG00000005945, EPlOGLG00000015287, ORGLA08G0192400, EPlOGLG00000018897, EPlOGLG00000015157, EPlOGLG00000006206, ORGLA07G0241400, EPlOGLG00000009669, EPlOGLG00000013721, EPlOGLG00000006267, ORGLA04G0253900, EPlOGLG00000006105, EPlOGLG00000008035, EPlOGLG00000021299, EPlOGLG00000007130, EPlOGLG00000015097, EPlOGLG00000012428, EPlOGLG00000025645, EPlOGLG00000007711, EPlOGLG00000017117, EPlOGLG00000015684, EPlOGLG00000011523,
EPlOGLG00000011882, ORGLA01G0363600, EPlOGLG00000010791, EPlOGLG00000016331, EPlOGLG00000026420, EPlOGLG00000026600, EPlOGLG00000008690, EPlOGLG00000015470, ORGLA08G0039100, EPlOGLG00000009058, EPlOGLG00000009209, EPlOGLG00000019990, EPlOGLG00000030636, EPlOGLG00000026504, EPlOGLG00000013112, EPlOGLG00000015778, EPlOGLG00000017108, ORGLA08G0020500, EPlOGLG00000013772, EPlOGLG00000006121, EPlOGLG00000006740, EPlOGLG00000017119, EPlOGLG00000034287, EPlOGLG00000011968, EPlOGLG00000004836,
EPlOGLG00000009066, ORGLA04G0258400, EPlOGLG00000008561, ORGLA01G0004600, EPlOGLG00000006677, EPlOGLG00000026293, ORGLA06G0264600, EPlOGLG00000012504, ORGLA07G0068300, ORGLA09G0089500, EPlOGLG00000011457, EPlOGLG00000005749, EPlOGLG00000006172, EPlOGLG00000014831, EPlOGLG00000016712, EPlOGLG00000006092, ORGLA12G0101500, EPlOGLG00000036894, EPlOGLG00000016179, EPlOGLG00000032104, EPlOGLG00000010874, EPlOGLG00000005864, EPlOGLG00000013284, EPlOGLG00000011294, EPlOGLG00000016109,
EPlOGLG00000015119, EPlOGLG00000012906, EPlOGLG00000005018, ORGLA11G0061000, EPlOGLG00000007721, EPlOGLG00000012452, EPlOGLG00000036851, EPlOGLG00000004596, EPlOGLG00000008545, EPlOGLG00000015465, ORGLA03G0067600, EPlOGLG00000008780, EPlOGLG00000014073, EPlOGLG00000017332, EPlOGLG00000007442, ORGLA12G0084600, EPlOGLG00000018154, EPlOGLG00000018048, EPlOGLG00000014224, EPlOGLG00000012436, EPlOGLG00000008531, EPlOGLG00000013283, EPlOGLG00000006971, EPlOGLG00000007803, EPlOGLG00000011092,
EPlOGLG00000011561, EPlOGLG00000010771, EPlOGLG00000003628, EPlOGLG00000006613, EPlOGLG00000010460, ORGLA03G0324600, EPlOGLG00000007295, EPlOGLG00000007277, EPlOGLG00000007024, EPlOGLG00000015181, EPlOGLG00000009271, EPlOGLG00000006824, EPlOGLG00000010277, EPlOGLG00000011503, ORGLA07G0037300, EPlOGLG00000040342, EPlOGLG00000013572, EPlOGLG00000025663, EPlOGLG00000006262, EPlOGLG00000006352, EPlOGLG00000006540, EPlOGLG00000015046, ORGLA05G0011700, EPlOGLG00000014602, EPlOGLG00000033730,
EPlOGLG00000016660, EPlOGLG00000010953, EPlOGLG00000008499, ORGLA04G0221500, EPlOGLG00000006146, EPlOGLG00000017329, EPlOGLG00000010304, EPlOGLG00000036715, EPlOGLG00000005294, EPlOGLG00000002366, EPlOGLG00000040184, EPlOGLG00000005098, EPlOGLG00000016316, EPlOGLG00000016058, EPlOGLG00000015103, EPlOGLG00000010653, EPlOGLG00000007116, EPlOGLG00000010873, EPlOGLG00000008819, EPlOGLG00000014716, ORGLA01G0064600, EPlOGLG00000017919, EPlOGLG00000009342, EPlOGLG00000040155, EPlOGLG00000017634,
EPlOGLG00000010038, EPlOGLG00000004664, EPlOGLG00000032690, EPlOGLG00000026733, EPlOGLG00000005752, EPlOGLG00000014144, EPlOGLG00000004744, EPlOGLG00000009791, EPlOGLG00000013611, EPlOGLG00000011738, EPlOGLG00000022265, EPlOGLG00000004392, EPlOGLG00000009785, EPlOGLG00000005378, EPlOGLG00000021486, ORGLA09G0047300, EPlOGLG00000008657, EPlOGLG00000004921, EPlOGLG00000006070, EPlOGLG00000007712, EPlOGLG00000011566, EPlOGLG00000019795, EPlOGLG00000005136, EPlOGLG00000013346, EPlOGLG00000004857,
EPlOGLG00000040110, EPlOGLG00000016242, EPlOGLG00000006126, EPlOGLG00000005026, EPlOGLG00000017531, EPlOGLG00000007478, EPlOGLG00000008122, EPlOGLG00000007868, EPlOGLG00000016835, EPlOGLG00000006097, EPlOGLG00000006679, EPlOGLG00000009210, EPlOGLG00000018326, ORGLA05G0206600, ORGLA06G0167300, EPlOGLG00000016693, EPlOGLG00000027473, EPlOGLG00000012249, EPlOGLG00000012014, EPlOGLG00000005144, EPlOGLG00000017210, EPlOGLG00000008518, ORGLA11G0206000, EPlOGLG00000012192, EPlOGLG00000016357,
EPlOGLG00000014662, EPlOGLG00000005326, EPlOGLG00000018144, EPlOGLG00000015235, ORGLA09G0095300, EPlOGLG00000006942, EPlOGLG00000018108, EPlOGLG00000009138, EPlOGLG00000013679, EPlOGLG00000014137, EPlOGLG00000012456, EPlOGLG00000036972, EPlOGLG00000006353, EPlOGLG00000013627, EPlOGLG00000018196, EPlOGLG00000018243, ORGLA05G0033000, EPlOGLG00000006759, EPlOGLG00000006200, EPlOGLG00000006820, EPlOGLG00000021161, EPlOGLG00000017048, EPlOGLG00000005481, EPlOGLG00000013027, EPlOGLG00000010364,
EPlOGLG00000007676, EPlOGLG00000008185, EPlOGLG00000006538, EPlOGLG00000007968, EPlOGLG00000012358, EPlOGLG00000017669, EPlOGLG00000011137, EPlOGLG00000033732, EPlOGLG00000004792, EPlOGLG00000001405, EPlOGLG00000011085, EPlOGLG00000005135, EPlOGLG00000013235, ORGLA04G0240900, EPlOGLG00000016176, EPlOGLG00000017912, EPlOGLG00000005062, EPlOGLG00000008453, EPlOGLG00000036798, EPlOGLG00000004769, EPlOGLG00000010747, EPlOGLG00000015451, EPlOGLG00000008305, EPlOGLG00000012369, EPlOGLG00000031815,
ORGLA09G0005000, EPlOGLG00000011003, EPlOGLG00000012474, EPlOGLG00000026545, EPlOGLG00000013729, EPlOGLG00000012015, EPlOGLG00000020222, EPlOGLG00000007433, EPlOGLG00000009929, EPlOGLG00000006977, EPlOGLG00000013289, EPlOGLG00000014096, EPlOGLG00000040513, EPlOGLG00000004602, EPlOGLG00000029790, EPlOGLG00000006611, EPlOGLG00000007508, EPlOGLG00000016886, EPlOGLG00000014462, EPlOGLG00000006718, EPlOGLG00000017892, ORGLA09G0149000, EPlOGLG00000039577, EPlOGLG00000012183, EPlOGLG00000007937,
EPlOGLG00000031727, EPlOGLG00000005540, EPlOGLG00000016075, EPlOGLG00000007409, EPlOGLG00000005204, EPlOGLG00000014323, EPlOGLG00000005664, EPlOGLG00000022700, EPlOGLG00000016962, EPlOGLG00000005346, EPlOGLG00000006103, EPlOGLG00000008058, EPlOGLG00000040108, EPlOGLG00000007813, EPlOGLG00000041185, EPlOGLG00000032975, EPlOGLG00000007455, ycf4, EPlOGLG00000036902, EPlOGLG00000005802, EPlOGLG00000008151, ORGLA12G0100800, EPlOGLG00000006051, EPlOGLG00000006419, EPlOGLG00000005122,
EPlOGLG00000018341, EPlOGLG00000024456, EPlOGLG00000009772, EPlOGLG00000039056, ORGLA04G0253300, EPlOGLG00000009665, EPlOGLG00000005366, EPlOGLG00000001427, EPlOGLG00000010171, EPlOGLG00000011808, EPlOGLG00000013378, EPlOGLG00000014590, EPlOGLG00000030113, EPlOGLG00000027190, EPlOGLG00000011770, EPlOGLG00000009117, ORGLA07G0067400, ORGLA09G0135400, EPlOGLG00000018900, EPlOGLG00000009203, EPlOGLG00000003443, EPlOGLG00000013965, EPlOGLG00000013824, EPlOGLG00000006519, EPlOGLG00000007781,
EPlOGLG00000005897, EPlOGLG00000009347, EPlOGLG00000013082, EPlOGLG00000007090, EPlOGLG00000008587, EPlOGLG00000005217, ORGLA05G0131800, EPlOGLG00000009988, EPlOGLG00000011212, ORGLA05G0017800, EPlOGLG00000014581, EPlOGLG00000007988, EPlOGLG00000011397, EPlOGLG00000005799, EPlOGLG00000014125, ORGLA06G0124100, EPlOGLG00000007499, EPlOGLG00000006435, EPlOGLG00000004682, EPlOGLG00000010051, EPlOGLG00000012254, EPlOGLG00000007716, EPlOGLG00000007530, EPlOGLG00000013890, EPlOGLG00000014613,
EPlOGLG00000008877, EPlOGLG00000010853, EPlOGLG00000005112, EPlOGLG00000005178, EPlOGLG00000009255, EPlOGLG00000005167, EPlOGLG00000011141, ORGLA12G0027300, EPlOGLG00000013004, EPlOGLG00000007832, EPlOGLG00000010258, EPlOGLG00000004603, EPlOGLG00000007609, ORGLA01G0109000, EPlOGLG00000006339, EPlOGLG00000019195, EPlOGLG00000017576, EPlOGLG00000028266, EPlOGLG00000010708, EPlOGLG00000017084, EPlOGLG00000009256, EPlOGLG00000003542, EPlOGLG00000007373, EPlOGLG00000011632, EPlOGLG00000023378,
EPlOGLG00000006703, EPlOGLG00000011109, ORGLA03G0129300, EPlOGLG00000013645, EPlOGLG00000015533, ORGLA07G0015300, EPlOGLG00000001331, EPlOGLG00000000769, EPlOGLG00000012503, EPlOGLG00000009311, EPlOGLG00000009710, ORGLA01G0267400, ORGLA03G0300000, EPlOGLG00000005288, EPlOGLG00000002671, EPlOGLG00000025643, EPlOGLG00000005790, ORGLA05G0240400, EPlOGLG00000031848, EPlOGLG00000010693, EPlOGLG00000013570, EPlOGLG00000010454, EPlOGLG00000010033, EPlOGLG00000012449, EPlOGLG00000040009,
EPlOGLG00000005877, EPlOGLG00000012859, EPlOGLG00000015127, EPlOGLG00000005305, EPlOGLG00000012845, EPlOGLG00000039189, EPlOGLG00000028437, EPlOGLG00000005127, EPlOGLG00000007355, EPlOGLG00000004720, EPlOGLG00000015548, EPlOGLG00000033179, EPlOGLG00000005742, EPlOGLG00000008671, EPlOGLG00000004745, EPlOGLG00000028044, EPlOGLG00000013344, EPlOGLG00000009468, EPlOGLG00000017443, EPlOGLG00000005348, EPlOGLG00000033417, EPlOGLG00000012791, EPlOGLG00000012495, EPlOGLG00000013497, EPlOGLG00000001003,
EPlOGLG00000011530, EPlOGLG00000010162, EPlOGLG00000016858, EPlOGLG00000011336, EPlOGLG00000016967, EPlOGLG00000006063, ORGLA06G0140500, EPlOGLG00000010034, EPlOGLG00000005488, EPlOGLG00000009587, EPlOGLG00000006609, EPlOGLG00000008392, EPlOGLG00000014943, EPlOGLG00000040556, EPlOGLG00000005008, EPlOGLG00000008157, EPlOGLG00000011834, EPlOGLG00000012293, ORGLA02G0342800, EPlOGLG00000013862, EPlOGLG00000008115, EPlOGLG00000015069, EPlOGLG00000013362, EPlOGLG00000007159, ORGLA10G0128400,
EPlOGLG00000005179, EPlOGLG00000009872, EPlOGLG00000025642, ORGLA10G0154500, EPlOGLG00000011857, EPlOGLG00000008322, EPlOGLG00000024769, EPlOGLG00000010870, EPlOGLG00000005688, EPlOGLG00000010048, EPlOGLG00000013092, ORGLA03G0417100, EPlOGLG00000020090, EPlOGLG00000034948, EPlOGLG00000016260, EPlOGLG00000011696, ORGLA02G0113300, EPlOGLG00000008361, EPlOGLG00000020551, EPlOGLG00000014432, EPlOGLG00000024650, EPlOGLG00000017209, EPlOGLG00000016976, EPlOGLG00000011762, EPlOGLG00000036325,
EPlOGLG00000015958, EPlOGLG00000007790, EPlOGLG00000016990, EPlOGLG00000013803, EPlOGLG00000010921, EPlOGLG00000011087, EPlOGLG00000015414, EPlOGLG00000010383, EPlOGLG00000012256, EPlOGLG00000015592, EPlOGLG00000005701, EPlOGLG00000036935, EPlOGLG00000016669, EPlOGLG00000009236, EPlOGLG00000015238, ORGLA07G0124900, EPlOGLG00000006999, EPlOGLG00000007917, ORGLA07G0232500, EPlOGLG00000024041, EPlOGLG00000004998, ORGLA11G0061600, EPlOGLG00000009745, EPlOGLG00000006748, EPlOGLG00000036865,
EPlOGLG00000006966, EPlOGLG00000038841, EPlOGLG00000013431, EPlOGLG00000009363, EPlOGLG00000003087, EPlOGLG00000017408, ORGLA01G0174700, EPlOGLG00000005905, EPlOGLG00000014790, ORGLA10G0029300, ORGLA01G0383400, EPlOGLG00000021114, EPlOGLG00000013340, EPlOGLG00000024660, EPlOGLG00000005439, ORGLA01G0085800, EPlOGLG00000040014, EPlOGLG00000009946, EPlOGLG00000013561, EPlOGLG00000012451, EPlOGLG00000008110, EPlOGLG00000012643, EPlOGLG00000012487, EPlOGLG00000011089, ORGLA03G0002000,
EPlOGLG00000006494, EPlOGLG00000005331, EPlOGLG00000013263, EPlOGLG00000013269, EPlOGLG00000012688, EPlOGLG00000010095, EPlOGLG00000017130, EPlOGLG00000015965, EPlOGLG00000007935, EPlOGLG00000039983, EPlOGLG00000002506, EPlOGLG00000027581, EPlOGLG00000004884, EPlOGLG00000016302, EPlOGLG00000004263, EPlOGLG00000006294, EPlOGLG00000005213, EPlOGLG00000013286, EPlOGLG00000004686, EPlOGLG00000010628, EPlOGLG00000007413, EPlOGLG00000010456, EPlOGLG00000024704, EPlOGLG00000005480, EPlOGLG00000017934,
EPlOGLG00000015431, EPlOGLG00000005987, EPlOGLG00000037381, ORGLA10G0090200, EPlOGLG00000000895, EPlOGLG00000038547, EPlOGLG00000040808, ORGLA07G0054400, EPlOGLG00000009252, EPlOGLG00000009771, EPlOGLG00000018378, EPlOGLG00000004955, EPlOGLG00000013163, EPlOGLG00000006652, EPlOGLG00000001464, EPlOGLG00000005408, EPlOGLG00000033243, EPlOGLG00000015779, EPlOGLG00000004709, ORGLA02G0184800, EPlOGLG00000005328, EPlOGLG00000014441, EPlOGLG00000014117, EPlOGLG00000022557, EPlOGLG00000015492,
EPlOGLG00000012769, EPlOGLG00000013192, EPlOGLG00000024154, EPlOGLG00000018034, EPlOGLG00000013519, EPlOGLG00000010241, EPlOGLG00000029085, EPlOGLG00000005103, EPlOGLG00000014249, EPlOGLG00000011909, EPlOGLG00000013179, EPlOGLG00000011799, EPlOGLG00000004795, EPlOGLG00000028788, ORGLA04G0052000, EPlOGLG00000008097, EPlOGLG00000007307, EPlOGLG00000011271, EPlOGLG00000007117, EPlOGLG00000012181, EPlOGLG00000012347, EPlOGLG00000016596, EPlOGLG00000010123, EPlOGLG00000014322, EPlOGLG00000027122,
EPlOGLG00000008034, ORGLA11G0007300, EPlOGLG00000015942, EPlOGLG00000002128, EPlOGLG00000012159, EPlOGLG00000012747, EPlOGLG00000007447, EPlOGLG00000011936, EPlOGLG00000004954, EPlOGLG00000002468, EPlOGLG00000010865, EPlOGLG00000011945, EPlOGLG00000040560, ORGLA05G0029100, EPlOGLG00000014418, EPlOGLG00000010592, EPlOGLG00000011311, EPlOGLG00000036780, EPlOGLG00000009736, EPlOGLG00000007135, EPlOGLG00000008924, EPlOGLG00000012532, EPlOGLG00000009657, ORGLA04G0274600, EPlOGLG00000016169,
EPlOGLG00000009726, EPlOGLG00000011476, EPlOGLG00000039696, EPlOGLG00000008834, EPlOGLG00000023239, EPlOGLG00000012007, EPlOGLG00000018291, EPlOGLG00000013253, EPlOGLG00000031022, EPlOGLG00000010524, EPlOGLG00000009766, EPlOGLG00000006980, EPlOGLG00000020776, EPlOGLG00000006537, EPlOGLG00000014933, EPlOGLG00000010223, EPlOGLG00000029371, EPlOGLG00000013720, EPlOGLG00000011184, EPlOGLG00000010438, EPlOGLG00000001544, EPlOGLG00000004903, EPlOGLG00000015951, EPlOGLG00000010245, EPlOGLG00000008850,
EPlOGLG00000005836, EPlOGLG00000016384, EPlOGLG00000015769, EPlOGLG00000009301, EPlOGLG00000012764, EPlOGLG00000036829, EPlOGLG00000012395, EPlOGLG00000011367, EPlOGLG00000005428, EPlOGLG00000014576, ORGLA01G0076000, EPlOGLG00000016399, EPlOGLG00000010698, EPlOGLG00000005464, EPlOGLG00000011653, EPlOGLG00000003707, EPlOGLG00000002934, EPlOGLG00000016992, EPlOGLG00000015450, EPlOGLG00000011272, EPlOGLG00000029459, EPlOGLG00000009915, EPlOGLG00000008906, EPlOGLG00000008893, EPlOGLG00000016845,
EPlOGLG00000016049, EPlOGLG00000009668, EPlOGLG00000001237, EPlOGLG00000021391, EPlOGLG00000012867, EPlOGLG00000007254, EPlOGLG00000023691, EPlOGLG00000009147, EPlOGLG00000011401, EPlOGLG00000027261, EPlOGLG00000005203, EPlOGLG00000008368, EPlOGLG00000012450, EPlOGLG00000011383, EPlOGLG00000009353, EPlOGLG00000015025, EPlOGLG00000016744, EPlOGLG00000005371, ORGLA11G0111100, EPlOGLG00000021823, EPlOGLG00000017361, ORGLA08G0081900, EPlOGLG00000016421, ORGLA02G0353600, EPlOGLG00000001534,
EPlOGLG00000021230, EPlOGLG00000008060, EPlOGLG00000023827, EPlOGLG00000017879, EPlOGLG00000012541, EPlOGLG00000037210, EPlOGLG00000006754, ORGLA10G0025700, EPlOGLG00000006513, ORGLA04G0085800, EPlOGLG00000005113, EPlOGLG00000016042, EPlOGLG00000015342, EPlOGLG00000005901, EPlOGLG00000009716, EPlOGLG00000010043, EPlOGLG00000009729, EPlOGLG00000006380, EPlOGLG00000005351, ORGLA02G0300700, EPlOGLG00000006731, EPlOGLG00000010321, EPlOGLG00000015909, EPlOGLG00000015944, EPlOGLG00000006183,
EPlOGLG00000009979, ORGLA10G0082500, EPlOGLG00000014402, EPlOGLG00000016725, EPlOGLG00000016612, EPlOGLG00000010534, ORGLA02G0152100, EPlOGLG00000001513, EPlOGLG00000008315, EPlOGLG00000030261, EPlOGLG00000012991, EPlOGLG00000027568, EPlOGLG00000019281, EPlOGLG00000006778, EPlOGLG00000012956, EPlOGLG00000039414, EPlOGLG00000036927, EPlOGLG00000010790, EPlOGLG00000012774, EPlOGLG00000013056, EPlOGLG00000031915, EPlOGLG00000011924, EPlOGLG00000008061, EPlOGLG00000008687, EPlOGLG00000004676,
EPlOGLG00000014238, EPlOGLG00000040050, EPlOGLG00000008982, EPlOGLG00000000783, EPlOGLG00000016154, EPlOGLG00000039222, ORGLA12G0196800, EPlOGLG00000017509, EPlOGLG00000009473, EPlOGLG00000004949, ORGLA01G0292100, EPlOGLG00000017313, EPlOGLG00000013234, EPlOGLG00000010229, EPlOGLG00000018134, EPlOGLG00000013687, EPlOGLG00000015821, EPlOGLG00000012353, EPlOGLG00000031063, EPlOGLG00000015476, EPlOGLG00000040841, EPlOGLG00000011408, EPlOGLG00000020263, EPlOGLG00000008603, EPlOGLG00000014569,
EPlOGLG00000009898, EPlOGLG00000007353, EPlOGLG00000013074, EPlOGLG00000007582, EPlOGLG00000017445, EPlOGLG00000014281, EPlOGLG00000006600, EPlOGLG00000015662, EPlOGLG00000012426, EPlOGLG00000008884, EPlOGLG00000006765, ORGLA09G0119200, ORGLA05G0088700, EPlOGLG00000001345, EPlOGLG00000007149, EPlOGLG00000009269, EPlOGLG00000010098, EPlOGLG00000035211, EPlOGLG00000015024, EPlOGLG00000011155, EPlOGLG00000014999, EPlOGLG00000008936, EPlOGLG00000025315, EPlOGLG00000018347, EPlOGLG00000012871,
EPlOGLG00000009327, EPlOGLG00000008041, EPlOGLG00000010570, EPlOGLG00000007333, EPlOGLG00000008221, ORGLA02G0202500, EPlOGLG00000011610, EPlOGLG00000011299, EPlOGLG00000009732, EPlOGLG00000009054, EPlOGLG00000015553, ORGLA07G0200400, EPlOGLG00000013752, EPlOGLG00000005611, ORGLA03G0118600, EPlOGLG00000010226, EPlOGLG00000004975, EPlOGLG00000002395, EPlOGLG00000009040, EPlOGLG00000022025, EPlOGLG00000013664, EPlOGLG00000014997, EPlOGLG00000040832, EPlOGLG00000004604, EPlOGLG00000041124,
EPlOGLG00000016723, EPlOGLG00000016760, EPlOGLG00000001524, EPlOGLG00000006715, ORGLA08G0235700, ORGLA04G0100700, EPlOGLG00000015929, EPlOGLG00000004668, EPlOGLG00000012832, EPlOGLG00000015252, EPlOGLG00000035657, EPlOGLG00000018410, EPlOGLG00000004895, EPlOGLG00000005840, EPlOGLG00000015869, EPlOGLG00000006871, EPlOGLG00000007820, EPlOGLG00000012100, EPlOGLG00000017528, EPlOGLG00000037148, EPlOGLG00000011928, EPlOGLG00000033733, EPlOGLG00000033167, EPlOGLG00000031898, EPlOGLG00000015800,
ORGLA11G0204300, EPlOGLG00000002444, EPlOGLG00000014449, EPlOGLG00000007788, EPlOGLG00000021925, EPlOGLG00000018201, EPlOGLG00000009128, EPlOGLG00000018317, ORGLA04G0108600, EPlOGLG00000005431, EPlOGLG00000011863, EPlOGLG00000008399, EPlOGLG00000010830, EPlOGLG00000018272, EPlOGLG00000017163, EPlOGLG00000011042, EPlOGLG00000013618, EPlOGLG00000011520, EPlOGLG00000007597, EPlOGLG00000004714, EPlOGLG00000017157, EPlOGLG00000004645, EPlOGLG00000015685, EPlOGLG00000012618, EPlOGLG00000009603,
EPlOGLG00000008816, EPlOGLG00000016032, ORGLA01G0065300, EPlOGLG00000006133, EPlOGLG00000012594, EPlOGLG00000012658, ORGLA01G0229700, EPlOGLG00000010626, EPlOGLG00000007327, EPlOGLG00000006891, EPlOGLG00000036748, EPlOGLG00000009477, EPlOGLG00000007406, EPlOGLG00000006232, EPlOGLG00000007591, EPlOGLG00000017800, EPlOGLG00000016936, EPlOGLG00000004166, EPlOGLG00000010711, EPlOGLG00000014525, EPlOGLG00000013046, EPlOGLG00000016363, EPlOGLG00000006445, EPlOGLG00000025197, EPlOGLG00000028116,
ORGLA04G0202900, EPlOGLG00000009695, EPlOGLG00000008507, EPlOGLG00000004736, EPlOGLG00000006676, EPlOGLG00000015424, EPlOGLG00000017893, EPlOGLG00000016959, EPlOGLG00000009682, EPlOGLG00000025071, ORGLA08G0235100, EPlOGLG00000008573, ORGLA04G0199500, EPlOGLG00000026691, EPlOGLG00000004476, EPlOGLG00000008142, ORGLA01G0397800, EPlOGLG00000006475, ORGLA01G0191400, EPlOGLG00000011981, EPlOGLG00000026036, EPlOGLG00000004631, EPlOGLG00000011152, ORGLA02G0356100, EPlOGLG00000006943,
EPlOGLG00000008886, EPlOGLG00000031683, EPlOGLG00000024185, EPlOGLG00000015495, EPlOGLG00000017068, EPlOGLG00000011663, EPlOGLG00000013442, ORGLA02G0333400, EPlOGLG00000008300, EPlOGLG00000007948, EPlOGLG00000038347, EPlOGLG00000007529, EPlOGLG00000015344, EPlOGLG00000007867, EPlOGLG00000014345, EPlOGLG00000013708, EPlOGLG00000008702, EPlOGLG00000012306, EPlOGLG00000016107, EPlOGLG00000008132, EPlOGLG00000006724, EPlOGLG00000011207, EPlOGLG00000006207, EPlOGLG00000007786, EPlOGLG00000016640,
EPlOGLG00000001163, EPlOGLG00000005021, EPlOGLG00000005012, EPlOGLG00000014301, EPlOGLG00000005995, EPlOGLG00000010144, EPlOGLG00000016689, EPlOGLG00000009556, EPlOGLG00000011481, EPlOGLG00000016866, EPlOGLG00000004923, EPlOGLG00000008843, EPlOGLG00000008011, EPlOGLG00000008677, ORGLA01G0261200, EPlOGLG00000027615, EPlOGLG00000006227, EPlOGLG00000017974, EPlOGLG00000007269, ORGLA01G0206200, EPlOGLG00000010346, ORGLA12G0015800, ORGLA03G0304200, EPlOGLG00000016614, EPlOGLG00000008772,
ORGLA01G0078500, EPlOGLG00000012711, EPlOGLG00000007907, EPlOGLG00000013883, EPlOGLG00000005472, ORGLA11G0035900, ORGLA11G0017100, ORGLA08G0211300, EPlOGLG00000005024, EPlOGLG00000012694, EPlOGLG00000016140, EPlOGLG00000006640, EPlOGLG00000014128, EPlOGLG00000012565, EPlOGLG00000006834, EPlOGLG00000005426, EPlOGLG00000024672, ORGLA06G0086800, EPlOGLG00000030954, EPlOGLG00000006838, EPlOGLG00000014939, EPlOGLG00000012517, EPlOGLG00000014761, EPlOGLG00000011443, EPlOGLG00000027286,
EPlOGLG00000005284, EPlOGLG00000018369, EPlOGLG00000014752, EPlOGLG00000011454, EPlOGLG00000014150, EPlOGLG00000012409, EPlOGLG00000013462, ORGLA06G0068900, EPlOGLG00000018975, EPlOGLG00000012231, EPlOGLG00000015861, EPlOGLG00000023962, EPlOGLG00000006899, EPlOGLG00000010901, EPlOGLG00000011505, EPlOGLG00000009447, EPlOGLG00000010826, EPlOGLG00000011650, EPlOGLG00000012125, EPlOGLG00000019112, EPlOGLG00000029752, EPlOGLG00000006396, EPlOGLG00000013738, EPlOGLG00000040135, EPlOGLG00000031117,
EPlOGLG00000007955, EPlOGLG00000009111, EPlOGLG00000008648, EPlOGLG00000025961, EPlOGLG00000036563, EPlOGLG00000005027, EPlOGLG00000016502, EPlOGLG00000009992, EPlOGLG00000019179, ORGLA01G0240600, ORGLA06G0174300, EPlOGLG00000007095, EPlOGLG00000009048, EPlOGLG00000010732, EPlOGLG00000006702, EPlOGLG00000010822, EPlOGLG00000041164, EPlOGLG00000015390, EPlOGLG00000005997, EPlOGLG00000008733, EPlOGLG00000013167, ORGLA01G0001100, EPlOGLG00000009966, EPlOGLG00000007400, EPlOGLG00000013691,
EPlOGLG00000016131, EPlOGLG00000009429, ORGLA08G0219300, EPlOGLG00000008419, EPlOGLG00000011333, EPlOGLG00000016111, EPlOGLG00000015921, EPlOGLG00000005100, ORGLA12G0104000, EPlOGLG00000009144, EPlOGLG00000040735, EPlOGLG00000000520, EPlOGLG00000008099, EPlOGLG00000006550, EPlOGLG00000015745, EPlOGLG00000009452, EPlOGLG00000009422, EPlOGLG00000018332, ORGLA03G0299900, EPlOGLG00000006690, EPlOGLG00000018128, EPlOGLG00000012148, EPlOGLG00000012311, ORGLA02G0090800, EPlOGLG00000009597
